Carbohydrate-active enzymes of one genome, by CAZy family (locus or protein name [GenBank protein]).
Glycoside Hydrolases (GH) in 56 proteins; GlycosylTransferases (GT) in 80 proteins; Polysaccharide Lyases (PL) in 8 proteins; Carbohydrate Esterases (CE) in 5 proteins; Auxiliary Activitys (AA) in 1 proteins; Carbohydrate-Binding Modules (CBM) in 34 proteins

GH1
  WA016_04833 (BglA) [WXH30860.1]
GH3
  WA016_04545 (NagZ) [WXH30574.1]
GH5
  WA016_01593 [WXH27668.1]
  WA016_07918 [WXH33908.1]
GH13
  WA016_07534 (Glgb_4) [WXH33527.1]
  WA016_07518 (TreS) [WXH33511.1]
  WA016_07519 (Glge2) [WXH33512.1]
  WA016_01753 [WXH27827.1]
GH13+CBM20
  WA016_05736 [WXH31758.1]
GH15
  WA016_01968 [WXH28035.1]
  WA016_04706 [WXH30734.1]
  WA016_03987 [WXH30017.1]
  WA016_03535 [WXH29576.1]
GH16
  WA016_04157 [WXH30187.1]
GH16+CBM61
  WA016_01022 [WXH27111.1]
GH18
  WA016_00879 [WXH26968.1]
  WA016_01633 [WXH27708.1]
GH20
  WA016_04513 (ChB) [WXH30542.1]
GH23
  WA016_07227 (Mltc_1) [WXH33226.1]
  WA016_00051 [WXH26149.1]
  WA016_07266 (Mltf_4) [WXH33265.1]
  WA016_07203 (Cpob_12) [WXH33202.1]
  WA016_07886 (Mltc_2) [WXH33876.1]
  WA016_06629 (Mltf_3) [WXH32634.1]
  WA016_03372 (Cpob_8) [WXH29413.1]
  WA016_04762 [WXH30789.1]
GH23+CBM50+CBM50+CBM50
  WA016_05402 [WXH31426.1]
GH44
  WA016_03638 [WXH29679.1]
GH46
  WA016_02268 [WXH28324.1]
GH57
  WA016_00141 [WXH26233.1]
GH71
  WA016_01202 [WXH27286.1]
GH77
  WA016_04670 (MalQ) [WXH30698.1]
  WA016_03077 [WXH29129.1]
GH88
  WA016_01341 [WXH27418.1]
  WA016_05228 [WXH31252.1]
GH102
  WA016_03783 [WXH29813.1]
GH123
  WA016_00519 [WXH26608.1]
GH140
  WA016_01819 [WXH27893.1]
GH171
  WA016_08009 [WXH33998.1]
GH186
  WA016_00777 (MdoG) [WXH26866.1]
GH191
  WA016_05127 [WXH31152.1]
GHnc
  WA016_00631 [WXH26720.1]
  WA016_03287 [WXH29329.1]
  WA016_03771 [WXH29801.1]
  WA016_07621 (fragment) [WXH33612.1]
GT1
  WA016_03285 (RebG) [WXH29327.1]
  WA016_08176 (Tyln_2) [WXH34165.1]
  WA016_03865 (Tyln_1) [WXH29895.1]
  WA016_05468 (Oled_2) [WXH31492.1]
  WA016_02111 (fragment) [WXH28168.1]
GT2
  WA016_05357 [WXH31381.1]
  WA016_03921 (Arnc_3) [WXH29951.1]
  WA016_05744 (Arnc_5) [WXH31766.1]
  WA016_00286 [WXH26378.1]
  WA016_07311 [WXH33309.1]
  WA016_02671 [WXH28725.1]
  WA016_02462 [WXH28518.1]
  WA016_03651 [WXH29692.1]
  WA016_01262 (Arnc_1) [WXH27344.1]
  WA016_03640 [WXH29681.1]
  WA016_02479 [WXH28534.1]
  WA016_00813 [WXH26902.1]
  WA016_05309 (Arnc_4) [WXH31333.1]
  WA016_04356 [WXH30386.1]
  WA016_02465 (Arnc_2) [WXH28521.1]
  WA016_02466 [WXH28522.1]
  WA016_00779 (OpgH) [WXH26868.1]
  WA016_07292 [WXH33291.1]
  WA016_06523 (Ppm1) [WXH32533.1]
GT2+GT4
  WA016_06635 [WXH32639.1]
GT4
  WA016_00809 (Msha_5) [WXH26898.1]
  WA016_06640 (fragment) [WXH32644.1]
  WA016_02804 (Tret_1) [WXH28857.1]
  WA016_03642 (Msha_14) [WXH29683.1]
  WA016_03647 (Msha_15) [WXH29688.1]
  WA016_04241 (Msha_18) [WXH30271.1]
  WA016_01499 (Msha_6) [WXH27575.1]
  WA016_05780 (Msha_20) [WXH31802.1]
  WA016_06530 [WXH32540.1]
  WA016_02476 (Msha_11) [WXH28531.1]
  WA016_03910 (Msha_17) [WXH29940.1]
  WA016_06191 (Tret_2) [WXH32209.1]
  WA016_07116 [WXH33115.1]
  WA016_07115 [WXH33114.1]
  WA016_00108 (Msha_1) [WXH26200.1]
  WA016_02743 (Msha_13) [WXH28797.1]
  WA016_02477 (Msha_12) [WXH28532.1]
  WA016_02470 (Msha_7) [WXH28526.1]
  WA016_00205 (Msha_3) [WXH26297.1]
  WA016_03909 (Msha_16) (fragment) [WXH29939.1]
  WA016_04938 (BshA) [WXH30964.1]
  WA016_02472 (Msha_8) [WXH28528.1]
  WA016_00143 (Msha_2) [WXH26235.1]
  WA016_02473 (Msha_9) [WXH28529.1]
  WA016_06529 (Msha_21) [WXH32539.1]
  WA016_02474 (Msha_10) [WXH28530.1]
  WA016_00206 (Msha_4) [WXH26298.1]
GT4+GT2
  WA016_06638 (Msha_22) [WXH32642.1]
  WA016_06637 [WXH32641.1]
GT4+GT4
  WA016_05779 (Msha_19) [WXH31801.1]
GT5
  WA016_02230 (GlgA) [WXH28286.1]
GT19
  WA016_06524 (LpxB) [WXH32534.1]
GT20
  WA016_02297 [WXH28353.1]
  WA016_05821 [WXH31842.1]
GT21
  WA016_06445 [WXH32455.1]
GT26
  WA016_03637 (TagA) [WXH29678.1]
GT28
  WA016_05491 (MurG) [WXH31515.1]
GT30
  WA016_06528 (WaaA) [WXH32538.1]
GT35
  WA016_05250 (GlgP) [WXH31274.1]
GT51
  WA016_05156 (MrcA) [WXH31181.1]
  WA016_00741 (Pbpc_2) [WXH26830.1]
  WA016_05988 (Mtga_2) [WXH32007.1]
  WA016_04306 (Mtga_1) [WXH30336.1]
  WA016_00739 (Pbpc_1) [WXH26828.1]
GT87
  WA016_03309 [WXH29350.1]
GT105
  WA016_05313 [WXH31337.1]
GT119
  WA016_05490 (FtsW) [WXH31514.1]
  WA016_00509 (MrdB) [WXH26598.1]
GT121
  WA016_00109 [WXH26201.1]
GTnc
  WA016_01272 (fragment) [WXH27349.1]
  WA016_07307 [WXH33305.1]
  WA016_02469 [WXH28525.1]
PL9
  WA016_04981 [WXH31007.1]
PL12
  WA016_00465 [WXH26556.1]
PL20
  WA016_05958 [WXH31978.1]
PLnc
  WA016_04190 [WXH30220.1]
  WA016_06317 [WXH32334.1]
  WA016_00086 [WXH26178.1]
  WA016_00153 [WXH26245.1]
  WA016_01913 [WXH27981.1]
CE1
  WA016_03568 [WXH29609.1]
CE2
  WA016_03182 (CelE) [WXH29231.1]
CE9
  WA016_04506 (NagA) [WXH30535.1]
CE11
  WA016_06228 (LpxC) [WXH32246.1]
CEnc+CBM8
  WA016_02032 [WXH28089.1]
AA10
  WA016_00196 (CbpD) [WXH26288.1]
CBM4+GH6
  WA016_00906 [WXH26995.1]
CBM5+GH18
  WA016_04515 [WXH30544.1]
CBM8+GH18
  WA016_01622 [WXH27697.1]
CBM12+GH18
  WA016_05655 (ChiD) [WXH31679.1]
  WA016_04505 [WXH30534.1]
CBM13
  WA016_02012 [WXH28079.1]
  WA016_05687 (AbfB) [WXH31711.1]
CBM21+CBM21
  WA016_05028 [WXH31053.1]
CBM32
  WA016_00245 [WXH26337.1]
  WA016_06756 [WXH32760.1]
  WA016_05961 [WXH31981.1]
CBM48+GH13
  WA016_04653 (Glgb_1) [WXH30681.1]
  WA016_01752 (GlgX) [WXH27826.1]
  WA016_05734 (IaM) [WXH31756.1]
  WA016_07516 (Glgb_3) [WXH33509.1]
  WA016_05753 (Glgb_2) [WXH31775.1]
  WA016_03061 (TreZ) [WXH29113.1]
CBM50
  WA016_00136 [WXH26228.1]
  WA016_00865 [WXH26954.1]
  WA016_07765 [WXH33755.1]
  WA016_00345 [WXH26436.1]
  WA016_03142 [WXH29194.1]
  WA016_06258 [WXH32275.1]
  WA016_06824 [WXH32827.1]
CBM63
  WA016_07404 (YoaJ) [WXH33399.1]
CBM96
  WA016_01584 [WXH27659.1]
  WA016_01585 [WXH27660.1]
CBM96+CBM96+CBM96
  WA016_07208 [WXH33207.1]
CBMnc
  WA016_01583 [WXH27658.1]
  WA016_08116 [WXH34105.1]

This is Myxococcus stipitatus KYC2006.